# Polyketide sugar unit biosynthesis - Antarcticibacterium flavum
KEGG pathway afla00523
Organism: Antarcticibacterium flavum (Prokaryotes > Bacteria > Bacteroidota > Antarcticibacterium)
Projected from a reference pathway through KEGG orthologs, so not all of it need apply to this organism.
Class: Metabolism > Metabolism of terpenoids and polyketides

dTDP-L-Rha biosynthesis, Glc-1P => dTDP-L-Rha (module M00793, complete in this genome)
(1) D-Glucose 1-phosphate => dTDP-glucose. dTTP + D-Glucose 1-phosphate <=> Diphosphate + dTDP-glucose (R02328, EC 2.7.7.24). Catalysed by glucose-1-phosphate thymidylyltransferase: rfbA (FHG64_04080), FHG64_09300.
(2) dTDP-glucose => dTDP-4-oxo-6-deoxy-D-glucose. dTDP-glucose <=> dTDP-4-oxo-6-deoxy-D-glucose + H2O (R06513, EC 4.2.1.46). Catalysed by dTDP-glucose 4,6-dehydratase: rfbB (FHG64_04100), FHG64_09435.
(3) dTDP-4-oxo-6-deoxy-D-glucose <=> dTDP-4-dehydro-beta-L-rhamnose (R06514, EC 5.1.3.13). Catalysed by dTDP-4-dehydrorhamnose 3,5-epimerase: rfbC (FHG64_09445).
(4) dTDP-4-dehydro-beta-L-rhamnose => dTDP-L-rhamnose. dTDP-L-rhamnose + NADP+ <=> dTDP-4-dehydro-beta-L-rhamnose + NADPH + H+ (R02777, EC 1.1.1.133). Catalysed by dTDP-4-dehydrorhamnose reductase: rfbD (FHG64_09440).

Further reactions
dTDP-6-deoxy-beta-L-talose <=> dTDP-L-rhamnose (R10279, EC 5.1.3.25). Catalysed by dTDP-L-rhamnose 4-epimerase: FHG64_07860.

Modules complete in this genome
dTDP-L-Rha biosynthesis, Glc-1P => dTDP-L-Rha (M00793)
